# Glycosaminoglycan biosynthesis - keratan sulfate - Hippoglossus hippoglossus (Atlantic halibut)
KEGG pathway hhip00533
Organism: Hippoglossus hippoglossus (Atlantic halibut) (Eukaryotes > Animals > Fishes > other Teleostei)
Genes are placed on KEGG's reference pathway by orthology. The organism may not use every step.
Class: Metabolism > Glycan biosynthesis and metabolism

## Genes
  fut8b (117758339): alpha-(1,6)-fucosyltransferase [K00717; EC 2.4.1.68]
  b3gnt2a (117764209): N-acetyllactosaminide beta-1,3-N-acetylglucosaminyltransferase 2a isoform X1 [K00741; EC 2.4.1.149]
  117769872: N-acetyllactosaminide beta-1,3-N-acetylglucosaminyltransferase 2 [K00741; EC 2.4.1.149]
  117772014: N-acetyllactosaminide beta-1,3-N-acetylglucosaminyltransferase 2 [K00741; EC 2.4.1.149]
  b3gnt2b (117775492): N-acetyllactosaminide beta-1,3-N-acetylglucosaminyltransferase 2 [K00741; EC 2.4.1.149]
  117770782: CMP-N-acetylneuraminate-beta-galactosamide- alpha-2,3-sialyltransferase 1-like [K00780; EC 2.4.3.2, 2.4.3.4]
  st3gal3a (117760773): ST3 beta-galactoside alpha-2,3-sialyltransferase 3a isoform X1 [K00781; EC 2.4.3.6]
  117777872: CMP-N-acetylneuraminate-beta-1,4-galactoside alpha-2,3-sialyltransferase-like isoform X1 [K00781; EC 2.4.3.6]
  chst1 (117759261): carbohydrate sulfotransferase 1 [K01022; EC 2.8.2.21]
  117763374: carbohydrate sulfotransferase 1-like [K01022; EC 2.8.2.21]
  si:ch73-62b13.1 (117763584): carbohydrate sulfotransferase 1 isoform X1 [K01022; EC 2.8.2.21]
  st3gal2 (117762718): CMP-N-acetylneuraminate-beta-galactosamide- alpha-2,3-sialyltransferase 2 [K03368; EC 2.4.3.2, 2.4.3.4]
  chst2b (117754041): carbohydrate 6-sulfotransferase 2 [K04745; EC 2.8.2.-]
  117753741: beta-1,4-galactosyltransferase 1-like [K07966; EC 2.4.1.22, 2.4.1.90, 2.4.1.38, 2.4.1.-]
  117769188: beta-1,4-galactosyltransferase 1-like [K07966; EC 2.4.1.22, 2.4.1.90, 2.4.1.38, 2.4.1.-]
  b4galt2 (117778416): beta-1,4-galactosyltransferase 2 [K07967; EC 2.4.1.22, 2.4.1.90, 2.4.1.38, 2.4.1.-]
  b4galt3 (117764525): beta-1,4-galactosyltransferase 3 [K07968; EC 2.4.1.90, 2.4.1.38, 2.4.1.-]
  si:dkey-199f5.8 (117777312): beta-1,4-galactosyltransferase 3 [K07968; EC 2.4.1.90, 2.4.1.38, 2.4.1.-]
  b4galt4 (117774906): beta-1,4-galactosyltransferase 4 [K07969; EC 2.4.1.90, 2.4.1.275, 2.4.1.-]
  b3gnt7 (117760531): beta-1,3-N-acetylglucosaminyltransferase 7 [K09664; EC 2.4.1.-]
  b3gnt7l (117764888): beta-1,3-N-acetylglucosaminyltransferase 7 [K09664; EC 2.4.1.-]
  chst6 (117763849): carbohydrate 6-sulfotransferase 6 [K09671; EC 2.8.2.-]
